One subsystem of 2259134.3 (emmamglass/Bacterial_Pathogens_GENRE_Database), a genome-scale metabolic model of Sutterella megalosphaeroides: 7 reactions and 5 genes.
The model file names no subsystems; reactions are grouped by the subsystem or pathway that their identifiers have in BiGG, VMH, KEGG or MetaCyc, so a group may be only a fragment of its pathway.
The model names genes by KEGG entries, such as dia:Dtpsy_1592. These are probably homologs, not this organism's own genes.

reaction | equation | compartment | EC | gene rule | PMID
cis-1,3-Dichloropropene chlorohydrolase | cis-1,3-Dichloropropene + H2O <-> H+ + Cl- + cis-3-Chloro-2-propene-1-ol | cytosol | 3.8.1.5 | dia:Dtpsy_1592 | -
1,2-Dichloroethane halidohydrolase | Dutch liquid + H2O <-> 2-Chloroethanol + H+ + Cl- | cytosol | 3.8.1.5 | dia:Dtpsy_1592 | -
trans-1,3-Dichloropropene chlorohydrolase | trans-1,3-Dichloropropene + H2O <-> trans-3-Chloro-2-propene-1-ol + H+ + Cl- | cytosol | 3.8.1.5 | dia:Dtpsy_1592 | -
2-Chloroethanol:Cytochrome C Oxidoreductase | Pyrroloquinoline-quinone + 2-Chloroethanol -> 2-Chloroethanal + PQQH2 | cytosol | 1.1.2.8 | rbh:B4966_08200 | -
Chloroacetaldehyde:NAD+ oxidoreductase | 2-Chloroethanal + H2O + NAD <-> Chloroacetic acid + NADH + 2 H+ | cytosol | 1.2.1.-, 1.2.1.3 | sutt:SUTMEG_12740 | -
cis-3-Chloro-2-propene-1-ol:NAD+ oxidoreductase | cis-3-Chloro-2-propene-1-ol + NAD <-> cis-3-Chloroallyl aldehyde + NADH + H+ | cytosol | 1.1.1.1 | abut:Ami103574_05030 or bpw:WESB_2104 | -
rxn06890 | H2O + cis-3-Chloroallyl aldehyde -> cis-3-Chloroacrylic acid + 3 H+ | cytosol | 1.2.1.3 | sutt:SUTMEG_12740 | -

Subsystem: Chloroalkane and chloroalkene degradation